Organism: Homo sapiens
Evidence: text mining, prediction, high-throughput screens or automatic expansion of pathway diagrams; not curated as such by hand

Text-mined or predicted regulation:
Transcription factors without a cited paper, each regulates transcription of [this gene product]: CTCF, E2F4, ETS1, TFAP2C [PAZAR, DoRothEA confidence D]

Target: NMB
Identifier: P08949
Protein name: Neuromedin-B